Organism: Pedobacter nutrimenti. Proteins placed by automatic annotation (unreviewed entries).

Sub-pathway: (R)-pantoate from 3-methyl-2-oxobutanoate
Step 1 of 2: 3-methyl-2-oxobutanoate hydroxymethyltransferase (EC 2.1.2.11). Genes: panB (B0O44_10614, A0A318U9U1)
  (6R)-5,10-methylene-5,6,7,8-tetrahydrofolate + 3-methyl-2-oxobutanoate + H2O = 2-dehydropantoate + (6S)-5,6,7,8-tetrahydrofolate [RHEA:11824]
Step 2 of 2: 2-dehydropantoate 2-reductase (EC 1.1.1.169). Genes: B0O44_106236 (A0A318UAH0), B0O44_105205 (A0A318UIC3)
  (R)-pantoate + NADP(+) = 2-dehydropantoate + NADPH + H(+) [RHEA:16233]

Sub-pathway: beta-alanine from L-aspartate
Step 1 of 1: aspartate 1-decarboxylase (EC 4.1.1.11). Genes: panD (B0O44_102480, A0A318UHM4)
  L-aspartate + H(+) = beta-alanine + CO2 [RHEA:19497]

Sub-pathway: (R)-pantothenate from (R)-pantoate and beta-alanine
Step 1 of 1: pantoate--beta-alanine ligase (AMP-forming) (EC 6.3.2.1). Genes: panC (B0O44_102479, A0A318UII0)
  (R)-pantoate + beta-alanine + ATP = (R)-pantothenate + AMP + diphosphate + H(+) [RHEA:10912]

Pathway: (R)-pantothenate biosynthesis (cofactor biosynthesis) in Pedobacter nutrimenti.
